1,6-Anhydro-N-acetylmuramic Acid Recycling (SMP0478457, PW500165)

Organism: Parabacteroides sp. 20_3
Category: Metabolite Pathway / Metabolic
Propagated by homology from SMP0002076

Reactions among these elements:
1. N-Acetylmuramate 6-phosphate + Water <=> N-Acetyl-D-Glucosamine 6-Phosphate + D-Lactic acid; catalysed by N-acetylmuramic acid 6-phosphate etherase
2. N-Acetyl-D-Glucosamine 6-Phosphate + Water => D-glucosamine 6-phosphate + Acetic acid; catalysed by N-acetylglucosamine-6-phosphate deacetylase
3. D-glucosamine 6-phosphate <=> Glucosamine-1P; catalysed by phosphoglucosamine mutase

Proteins:
Sialate O-acetylesterase; N-acetylmuramic acid 6-phosphate etherase; N-acetylglucosamine-6-phosphate deacetylase; Phosphoglucosamine mutase; MFS transporter; N-acetylmuramoyl-L-alanine amidase

Genes in the diagram:
DXC95_21390, DXC95_04710, DXC95_07440, DXC95_14755, murQ, nagA, glmM

Compounds and other labels in the diagram:
1,6-anhydro-N-acetyl-β-muramate; Acetic acid; Acetyl-CoA; Adenosine diphosphate; Adenosine triphosphate; Coenzyme A; D-glucosamine 6-phosphate; D-Lactic acid; diphosphate; GlcNAc-1,6-anhMurNAc-L-Ala-?-D-Glu-DAP-D-Ala; Glucosamine-1P; Hydrogen Ion; L-Ala-γ-D-Glu-DAP-D-Ala; Lipopolysaccharide; N-Acetyl-D-glucosamine; N-Acetyl-D-Glucosamine 6-Phosphate; N-Acetyl-glucosamine 1-phosphate; N-acetyl-β-D-glucosamine(anhydrous)-N-acetylmuramate; N-Acetylmuramate 6-phosphate; Uridine diphosphate-N-acetylglucosamine; Uridine triphosphate; Water

Summary:
Most bacteria, including Escherichia coli, are composed of murein which protects and stabilizes the cell wall. Over half of the murein is broken down by Escherichia coli and recycled for the next generation. The main muropeptide is GlcNAc-anhydro-N-acetylmuramic acid (anhMurNAc)-l-Ala-γ-d-Glu-meso-Dap-d-Ala which enters the cytoplasm by AmpG protein. The peptide is then released from the muropeptide. 1,6-Anhydro-N-acetylmuramic acid (anhMurNAc) is recycled by its conversion to N-acetylglucosamine-phosphate (GlcNAc-P). The sugar is phosphorylated by anhydro-N-acetylmuramic acid kinase (AnmK) to produce MurNAc-P. Etherase cleaves MurNAc-P to produce N-acetyl-D-glucosamine 6-phosphate. The product can undergo further degradation or be recycled into peptidoglycan monomers. The pathway's final product is a peptidoglycan biosynthesis precursor, UDP-N-acetyl-α-D-muramate. The enzyme muropeptide ligase (mpl), attaches the recovered Ala-Glu-DAP tripeptide to the precursor UDP-N-acetyl-α-D-muramate to return to the peptide to the peptidoglycan biosynthetic pathway to synthesize the cell wall.